# Non-homologous end-joining - Streptomyces cinnabarinus
KEGG pathway scir03450
Organism: Streptomyces cinnabarinus (Prokaryotes > Bacteria > Actinomycetota > Streptomyces)
Genes are placed on KEGG's reference pathway by orthology. The organism may not use every step.
Class: Genetic Information Processing > Replication and repair

[Genes]
STRCI_005506: Ku protein [K10979]
ligD (STRCI_000351): non-homologous end-joining DNA ligase [K01971; EC 6.5.1.1]
ligD (STRCI_005505): non-homologous end-joining DNA ligase [K01971; EC 6.5.1.1]
